IGDCC3
Organism: Gallus gallus

Ligands in cell-cell communication lists:
1. WFIKKN2: listed by ConnectomeDB2025; inferred from the human pair; PMID 32822567, 37398498